Sulfur metabolism in Pasteurella canis
Subsystem of 753.27 (emmamglass/PATHGENN), a genome-scale metabolic model of Pasteurella canis. It holds 8 reactions and 11 genes.
The model file names no subsystems; reactions are grouped by the subsystem or pathway that their identifiers have in BiGG, VMH, KEGG or MetaCyc, so a group may be only a fragment of its pathway.
Gene identifiers with a prefix, such as pmu:PM1756, appear to be sequence matches in KEGG and can belong to other species.

1. dimethyl sulfide:menaquinone oxidoreductase (rxn16343_c), EC 1.8.5.3
   Methyl sulfide + H2O + mql7 ⇌ DMSO + Menaquinol  (cytosol)
   Genes: pdag:4362423_01644 or pdag:4362423_01645 or pmu:PM1756 or baci:B1NLA3E_19170

2. thiosulfate:cyanide sulfurtranserase (rxn01416_c), EC 2.8.1.1
   HCN + H2S2O3 ⇌ Thiocyanate + H+ + Sulfite  (cytosol)
   Genes: fcl:A4G17_09445 or pmu:PM1436

3. alkanesulfonate, reduced-FMN:oxygen oxidoreductase (rxn07204_c), EC 1.14.14.5
   Alkanesulfonate + FMNH2 + O2 ⇌ FMN + RCHO + H2O + Sulfite  (cytosol)
   Genes: pam:PANA_1376

4. Sulfite oxidase (rxn32966_c), EC 1.8.3.1
   H2O + O2 + Sulfite → H2O2 + Sulfate + H+  (cytosol)
   Genes: bced:DM42_6469

5. Amp,Sulfite:Acceptor Oxidoreductase (Adenosine-5'-Phosphosulfate-Forming) (rxn11934_c), EC 1.8.99.2
   FAD + AMP + H+ + Sulfite → APS + FADH2  (cytosol)

6. thiosulfate:6-decylubiquinone oxidoreductase (rxn04961_c), EC 1.8.5.2
   Decylubiquinone + 2 H2S2O3 ⇌ Decylubiquinol + Tetrathionate  (cytosol)
   Genes: sast:CD934_12755

7. hydrogen-sulfide:flavocytochrome c oxidoreductase (rxn16341_c), EC 1.8.2.3
   2 Cytochrome c3+ + H2S ⇌ H+ + S + 2 Cytochrome c2+  (cytosol)
   Genes: afa:UZ73_15965

8. 3'-Phospho-5'-Adenylyl Sulfate 3'-Phosphohydrolase (rxn33222_c), EC 3.1.3.7
   H2O + 3-phosphoadenylylsulfate → Phosphate + APS  (cytosol)
   Genes: pdag:4362423_01731

Genes: pdag:4362423_01644, pdag:4362423_01645, pmu:PM1756, baci:B1NLA3E_19170, fcl:A4G17_09445, pmu:PM1436, pam:PANA_1376, sast:CD934_12755, afa:UZ73_15965, pdag:4362423_01731, bced:DM42_6469